Organism: Aethionema arabicum
Source: PlantRegMap
Method: promoter motif matches that lie in conserved elements or pass the FunTFBS conservation filter

Targets with a functional binding site (FunTFBS) (24):
AA10G00357, AA14G00028, AA151G00008, AA15G00287, AA16G00004, AA1G00013, AA26G00599, AA29G00157, AA31G00174, AA31G00391, AA32G00001, AA32G00190, AA354G00002, AA39G00358, AA39G00579, AA40G00080, AA40G00334, AA40G00649, AA48G00004, AA53G00303, AA56G00011, AA60G00063, AA61G00340, AA76G00015

Targets with a motif in a conserved element (19):
AA10G00110, AA19G00124, AA21G00159, AA21G00305, AA21G00306, AA21G00307, AA21G00308, AA21G00398, AA29G00036, AA31G00302, AA32G01047, AA35G00080, AA44G00581, AA4G00300, AA53G00335, AA57G00065, AA57G00224, AA61G00649, AA6G00266

Regulon: AA53G01081 targets
